RNA biosynthesis > DNA-binding transcriptional regulation > other all-alpha-helix DNA-binding domain > BBX family > class-IV transcription factor
Solanum tuberosum, MapMan bin assignment (Mercator4 v7, UniTato)

Identifier: 14.5.4.5.4
Parent bin: RNA biosynthesis > DNA-binding transcriptional regulation > other all-alpha-helix DNA-binding domain > BBX family

Genes assigned to this bin (8):
Soltu.DM.01G050010, Soltu.DM.12G005270, Soltu.DM.07G023300, Soltu.DM.01G050220, Soltu.DM.06G028530, Soltu.DM.12G022350, Soltu.DM.04G036140, Soltu.DM.02G024270
